L-threonine biosynthesis in Chimaeribacter coloradensis

Class: Amino-acid biosynthesis. Proteins placed by automatic annotation (unreviewed entries).

Sub-pathway: L-threonine from L-aspartate
Step 1 of 5: aspartate kinase (EC 2.7.2.4). Genes: CYR32_16020 (A0A2N5DXE7)
  L-aspartate + ATP = 4-phospho-L-aspartate + ADP [RHEA:23776]
Step 1 of 5: aspartate kinase (EC 2.7.2.4); homoserine dehydrogenase (EC 1.1.1.3). Genes: metL (CYR32_17375, A0A2N5DVQ9), CYR32_05440 (A0A2N5E961)
  L-aspartate + ATP = 4-phospho-L-aspartate + ADP [RHEA:23776]
  L-homoserine + NAD(+) = L-aspartate 4-semialdehyde + NADH + H(+) [RHEA:15757]
  L-homoserine + NADP(+) = L-aspartate 4-semialdehyde + NADPH + H(+) [RHEA:15761]
Step 2 of 5: aspartate-semialdehyde dehydrogenase (EC 1.2.1.11). Genes: asd (CYR32_08015, A0A2N5E6N0)
  L-aspartate 4-semialdehyde + phosphate + NADP(+) = 4-phospho-L-aspartate + NADPH + H(+) [RHEA:24284]
Step 4 of 5: homoserine kinase (EC 2.7.1.39). Genes: thrB (CYR32_05445, A0A2N5E954)
  L-homoserine + ATP = O-phospho-L-homoserine + ADP + H(+) [RHEA:13985]
Step 5 of 5: threonine synthase (EC 4.2.3.1). Genes: CYR32_05450 (A0A2N5E958)
  O-phospho-L-homoserine + H2O = L-threonine + phosphate [RHEA:10840]
